A KEGG organism pathway
Organism: Clostridium scatologenes (Prokaryotes > Bacteria > Clostridia > Clostridium)
Derived from the reference map by orthology, which does not show that the pathway is active here.

[Reaction sequence 1]
Step 1: Luteolin <=> Eriodictyol (R13069). Catalysed by flavone/flavonol reductase: CSCA_1099, CSCA_3810, CSCA_5025.
Step 2: Eriodictyol => 3-Hydroxyphloretin. Eriodictyol + NADH + H+ <=> 3-Hydroxyphloretin + NAD+ (R13072). Catalysed by flavanone/flavanol-cleaving reductase: CSCA_1118, CSCA_4445.
Step 3: 3-Hydroxyphloretin => 3,4-Dihydroxyphenylpropanoate + Phloroglucinol. 3-Hydroxyphloretin + H2O <=> 3,4-Dihydroxyphenylpropanoate + Phloroglucinol (R13082, EC 3.7.1.4). Catalysed by phloretin hydrolase: CSCA_1095.
Step 4: New starting compound: Apigenin <=> Naringenin (R13066). Catalysed by flavone/flavonol reductase: CSCA_1099, CSCA_3810, CSCA_5025.
Step 5: Naringenin => Phloretin. Naringenin + NADH + H+ <=> Phloretin + NAD+ (R13073). Catalysed by flavanone/flavanol-cleaving reductase: CSCA_1118, CSCA_4445.
Step 6: Phloretin => Phloretate + Phloroglucinol. Phloretin + H2O <=> Phloretate + Phloroglucinol (R02901, EC 3.7.1.4). Catalysed by phloretin hydrolase: CSCA_1095.

[Further reactions]
* Daidzin => Daidzein. Daidzin + H2O <=> Daidzein + beta-D-Glucose (R13051, EC 3.2.1.21). Catalysed by beta-glucosidase: CSCA_2538.
* Genistin => Genistein. Genistin + H2O <=> Genistein + beta-D-Glucose (R13052, EC 3.2.1.21). Catalysed by beta-glucosidase: CSCA_2538.
* Isoquercitrin => Quercetin. Isoquercitrin + H2O <=> Quercetin + beta-D-Glucose (R13065, EC 3.2.1.21). Catalysed by beta-glucosidase: CSCA_2538.
* Quercetin <=> Taxifolin (R13067). Catalysed by flavone/flavonol reductase: CSCA_1099, CSCA_3810, CSCA_5025.
* Taxifolin <=> Alphitonin (R13083). Catalysed by chalcone isomerase: CSCA_5024.
* Naringenin 7-O-beta-D-glucoside => Naringenin. Naringenin 7-O-beta-D-glucoside + H2O <=> Naringenin + beta-D-Glucose (R13081, EC 3.2.1.21). Catalysed by beta-glucosidase: CSCA_2538.
* Kaempferol <=> Dihydrokaempferol (R13068). Catalysed by flavone/flavonol reductase: CSCA_1099, CSCA_3810, CSCA_5025.
* Dihydrokaempferol <=> Maesopsin (R13084). Catalysed by chalcone isomerase: CSCA_5024.

[Compounds on the reference map, across all species]
Oxaloacetate; Quercetin; Naringenin; 4-Hydroxyphenylacetate; Phloretin; Dihydrokaempferol; 3,4-Dihydroxyphenylacetate; Apigenin; Luteolin; Taxifolin; Phloretate; Phloroglucinol; Isoquercitrin; Rutin; Eriodictyol; Kaempferol; Genistein; Naringenin 7-O-beta-D-glucoside; Genistin; Naringin; Daidzein; Daidzin; 3,4-Dihydroxyphenylpropanoate; Puerarin; 4-Hydroxycinnamoylmethane; Equol; Dihydrogenistein; Alphitonin; Maesopsin; (R)-Dihydrodaidzein; (S)-Dihydrodaidzein; (3S,4R)-Tetrahydrodaidzein; O-Desmethylangolensin; 6'-Hydroxy-O-desmethylangolensin; 3-Hydroxyphloretin; 5,7,8-Trihydroxy-2-(4-hydroxyphenyl)-2,3-dihydro-4H-chromen-4-one; (2E,4E)-2,4-Dihydroxy-4-[6-(4-hydroxyphenyl)-2,4-dioxodihydro-2H-pyran-3(4H)-ylidene]but-2-enoate; 5-(4-Hydroxyphenyl)-3-oxovalero-delta-lactone; 5-Hydroxy-5-(4-hydroxyphenyl)-3-oxopentanoate; 4-Hydroxy-4-(4-hydroxyphenyl)-butan-2-one

Name of this pathway: Degradation of flavonoids - Clostridium scatologenes
KEGG pathway csq00946
Class: Metabolism > Biosynthesis of other secondary metabolites

Flavonoids are polyphenolic compounds with the C6-C3-C6 skeleton structure. Natural flavonoids, including their O-glycoside and C-glycoside forms, are synthesized as plant secondary metabolites and thus ubiquitously found in foods of plant origin. Because of the potential health benefits of dietary flavonoids, there has been much interest in characterizing the involvement of gut microbiome and identifying key metabolites and their interactions. For example, equol metabolized from soy products is known to have estrogenic activity.

[Modules complete in this genome]
* Flavone degradation, luteolin/apigenin => DHCA/phloretate (M00967)

[Related pathways]
* Citrate cycle (TCA cycle)
